A KEGG organism pathway
Organism: Vigna angularis (adzuki bean) (Eukaryotes > Plants > Eudicots > Pea family)
Projected from a reference pathway through KEGG orthologs, so not all of it need apply to this organism.

Interactions and regulation (reference wiring, genes placed by orthology):
- Key: -> activation, -| inhibition, => induced expression, =| repressed expression, --- binding, -+- dissociation, ..> indirect effect, -/- lost interaction, ... state change.
- 108320954 [DRS2] group (108320954 [DRS2], 108321340 [DRS2], 108321443 [DRS2], 108332513 [DRS2], 108346833 [DRS2]) --- 108320257 [TMEM30] group (108320257 [TMEM30], 108328588 [TMEM30], 108332181 [TMEM30], 108333559 [TMEM30], 108334011 [TMEM30])
- 108320954 [DRS2] group ... Phosphatidylserine
- 108344747 [MAP2K1] phosphorylates 108338829 [ERK]
- 108338829 [ERK] => 108331647 [ATP2A] (indirect effect)
- 108326488 [RAB5A] group (108326488 [RAB5A], 108332346 [RAB5A], 108343377 [RAB5A], 108347154 [RAB5A]) --- 108347447 [VPS3] group (108347447 [VPS3], 108347398 [VPS8], 108347493 [VPS11], 108320994 [VPS16], 108333942 [VPS18], 108334423 [VPS33A])
- S-Adenosyl-L-methionine -> 108343308 [DNMT3]
- 108343308 [DNMT3] -| 108338448 [DUSP2S] (indirect effect)
- 108338448 [DUSP2S] -| 108338829 [ERK]
- 108326792 [PQLC2]/108333432 [PQLC2]/108335196 [PQLC2] ... L-Arginine
- 108347493 [VPS11] group (108347493 [VPS11], 108320994 [VPS16], 108333942 [VPS18], 108334423 [VPS33A], 108335794 [VPS39], 108340375 [VPS41]) --- 108320410 [RAB7A] group (108320410 [RAB7A], 108326450 [RAB7A], 108336646 [RAB7A], 108340619 [RAB7A])

Genes:
- 108334448: sphingosine kinase 1 isoform X1 [K04718; EC 2.7.1.91]
- 108341077: sphingosine kinase 1 isoform X1 [K04718; EC 2.7.1.91]
- 108338829: mitogen-activated protein kinase homolog NTF6 [K04371; EC 2.7.11.24]
- 108344747: mitogen-activated protein kinase kinase 6 [K04368; EC 2.7.12.2]
- 108343308: PWWP domain-containing protein 1 [K17398; EC 2.1.1.37]
- 108331647: calcium-transporting ATPase 3, endoplasmic reticulum-type isoform X1 [K05853; EC 7.2.2.10]
- 108338448: protein-tyrosine-phosphatase IBR5 [K04459; EC 3.1.3.16, 3.1.3.48]
- 108320954: phospholipid-transporting ATPase 1 [K14802; EC 7.6.2.1]
- 108321340: phospholipid-transporting ATPase 1 [K14802; EC 7.6.2.1]
- 108321443: phospholipid-transporting ATPase 3 isoform X3 [K14802; EC 7.6.2.1]
- 108332513: phospholipid-transporting ATPase 1 [K14802; EC 7.6.2.1]
- 108346833: phospholipid-transporting ATPase 1 isoform X1 [K14802; EC 7.6.2.1]
- 108320257: ALA-interacting subunit 3 [K26935]
- 108328588: ALA-interacting subunit 3 [K26935]
- 108332181: putative ALA-interacting subunit 2 isoform X1 [K26935]
- 108333559: putative ALA-interacting subunit 4 isoform X1 [K26935]
- 108334011: ALA-interacting subunit 3 [K26935]
- 108321283: rac-like GTP-binding protein RHO1 [K04392]
- 108331812: rac-like GTP-binding protein RHO1 [K04392]
- 108331957: rac-like GTP-binding protein ARAC8 [K04392]
- 108332927: rac-like GTP-binding protein RAC1 isoform X1 [K04392]
- 108333100: rac-like GTP-binding protein RAC2 isoform X2 [K04392]
- 108333204: rac-like GTP-binding protein RAC13 [K04392]
- 108339555: rac-like GTP-binding protein RAC2 [K04392]
- 108340300: rac-like GTP-binding protein RAC1 [K04392]
- 108342806: rac-like GTP-binding protein RAC1 [K04392]
- 108342808: rac-like GTP-binding protein RAC1 [K04392]
- 108343776: rac-like GTP-binding protein ARAC7 isoform X1 [K04392]
- 108326352: calreticulin [K08057]
- 108329735: calreticulin-3 isoform X1 [K08057]
- 108340819: calreticulin-3 isoform X2 [K08057]
- 108326488: ras-related protein RABF1 isoform X1 [K07887]
- 108332346: ras-related protein RABF2b isoform X1 [K07887, K07889]
- 108343377: ras-related protein RHN1 isoform X1 [K07887, K07889]
- 108347154: ras-related protein RHN1 isoform X1 [K07887, K07889]
- 108347447: vacuolar sorting protein 3 [K20177]
- 108347398: uncharacterized protein LOC108347398 [K20178]
- 108347493: vacuolar protein-sorting-associated protein 11 homolog isoform X1 [K20179]
- 108320994: protein VACUOLELESS1 [K20180]
- 108333942: vacuolar sorting protein 18 isoform X2 [K20181]
- 108334423: vacuolar protein-sorting-associated protein 33 homolog isoform X1 [K20182]
- 108335794: vacuolar sorting protein 39 [K20183]
- 108340375: vacuolar protein sorting-associated protein 41 homolog [K20184]
- 108320410: ras-related protein Rab7 [K07897; EC 3.6.5.2]
- 108326450: ras-related protein Rab7 isoform X4 [K07897; EC 3.6.5.2]
- 108336646: ras-related protein Rab7 [K07897; EC 3.6.5.2]
- 108340619: ras-related protein Rab7 [K07897; EC 3.6.5.2]
- 108326792: uncharacterized protein LOC108326792 isoform X1 [K23678]
- 108333432: uncharacterized protein LOC108333432 [K23678]
- 108335196: seven transmembrane protein 1 isoform X1 [K23678]
- 108347703: arginase 1, mitochondrial [K01476; EC 3.5.3.1]
- 108342734: ornithine decarboxylase [K01581; EC 4.1.1.17]
- 108319878: cytochrome b-c1 complex subunit Rieske-4, mitochondrial [K00411; EC 7.1.1.8]
- 108346161: cytochrome b-c1 complex subunit Rieske-4, mitochondrial-like [K00411; EC 7.1.1.8]
- 108322574: triacylglycerol lipase 1 [K01052; EC 3.1.1.13]
- 108331390: triacylglycerol lipase 2 [K01052; EC 3.1.1.13]
- 108336230: triacylglycerol lipase 2 isoform X1 [K01052; EC 3.1.1.13]
- 108341248: triacylglycerol lipase 2 [K01052; EC 3.1.1.13]

This pathway is Efferocytosis - Vigna angularis (adzuki bean).
KEGG pathway var04148
Class: Cellular Processes > Transport and catabolism
